IMP biosynthesis via salvage pathway in Dictyoglomus turgidum DSM 6724

Class: Purine metabolism. Proteins placed by automatic annotation (unreviewed entries).

Sub-pathway: IMP from hypoxanthine
Step 1 of 1: hypoxanthine phosphoribosyltransferase (EC 2.4.2.8). Genes: Dtur_0169 (B8E1H5)
  IMP + diphosphate = hypoxanthine + 5-phospho-alpha-D-ribose 1-diphosphate [RHEA:17973]
  GMP + diphosphate = guanine + 5-phospho-alpha-D-ribose 1-diphosphate [RHEA:25424]
